Clusters of the STRING functional association network
Organism: Bacteroides caccae

Mixed, incl. Peptidase M60, C-terminal, and Domain of unknown function (DUF1735): CUO91646.1, CUO91679.1, CUP42013.1, CUP42050.1, CUP42087.1, CUP42116.1, CUP73786.1
Mixed, incl. GTP binding domain, and SpoU rRNA Methylase family: trmH, mnmG, CUO74200.1, trmE, engB, gidB, rluD_3, CUP09818.1, CUP18939.1, ybeB, obgE
Dockerin domain, and M60-like domain, N-terminal: nagJ_1, CUO61950.1, CUO61988.1, CUO62025.1, CUO62063.1
Mixed, incl. Peptidase M60-like family, and Domain of unknown function (DUF4959): nagJ_2, CUP46710.1, CUP46747.1, CUP46780.1, CUP46910.1, CUP46946.1, CUP46991.1, CUP47030.1
Mixed, incl. SpoU rRNA Methylase family, and Septation: trmH, CUO74200.1, engB, CUP18939.1, ybeB, obgE
Mixed, incl. Domain of unknown function, and M60-like domain, N-terminal: atsA_6, CUO49680.1, CUO49760.1, CUO49797.1, CUO49836.1
Mixed, incl. Calcineurin-like phosphoesterase superfamily domain, and Domain of unknown function (DUF1735): CUP71733.1, CUP71765.1, CUP71806.1, CUP71853.1, CUP71893.1
Mixed, incl. Putative binding domain, N-terminal, and EF-Hand 1, calcium-binding site: CUP63388.1, CUP63427.1, CUP63461.1, CUP63502.1, CUP63544.1, CUP63577.1
Mixed, incl. Domain of unknown function DUF4361, and IPT domain: CUP75671.1, CUP75699.1, CUP75726.1, CUP75748.1, CUP75773.1, ugl_5
Domain of unknown function (DUF1735), and SusD-like: CUO69231.1, CUO69266.1, CUO69299.1, CUO69338.1, omp117
Mixed, incl. Domain of unknown function DUF5077, and Alpha-N-acetylglucosaminidase: CUO51883.1, CUO51917.1, CUO51959.1, CUO52005.1, CUO52034.1, CUO52092.1
Mixed, incl. NAD catabolic process, and Domain of unknown function DUF5017: nudC_1, CUP63795.1, CUP63909.1, CUP63936.1, CUP63968.1
Mixed, incl. IPT/TIG domain, and Right handed beta helix domain: bga_5, CUQ23092.1, CUQ23136.1, CUQ23156.1, pknD_1, pknD_2, CUQ23220.1, CUQ23241.1
Mixed, incl. Glucan catabolic process, and Glucosidase activity: CUO70126.1, bglX_2, CUO70209.1, CUO70250.1, ydjH_2, CUP03080.1, CUP03114.1, CUP03147.1, CUP03172.1, ganB, lacZ_6
Mixed, incl. Glucosidase activity, and SusE outer membrane protein: CUP03080.1, CUP03114.1, CUP03147.1, CUP03172.1, ganB, lacZ_6
Mixed, incl. Glycoside hydrolase, family 3, active site, and Carbohydrate kinase PfkB: CUO70126.1, bglX_2, CUO70209.1, CUO70250.1, ydjH_2
Mixed, incl. Bacteroidetes PKD-like domain, and Outer membrane protein beta-barrel family: CUO52246.1, CUP12721.1, CUP76763.1, CUP79543.1, CUP86461.1, CUP86502.1, btuB_3, CUP91006.1, CUP91031.1, CUP91060.1, CUP91109.1, CUP91139.1, CUP98392.1, btuB_6
Mixed, incl. Bacteroidetes PKD-like domain, and CMP kinase activity: btuB_3, CUP91006.1, CUP91031.1, CUP91060.1, CUP91109.1, CUP91139.1
Mixed, incl. Beta-galactosidase jelly roll domain, and Beta-xylosidase, C-terminal Concanavalin A-like domain: CUP49681.1, CUP49720.1, CUP49763.1, xylB_3, lacA_1
Mixed, incl. Permease family, and Mismatch base pair DNA N-glycosylase activity: spxA, CUP82347.1, CUP82395.1, CUP82435.1, CUP82474.1, xanP
tRNA-specific 2-thiouridylase, and RF-1 domain: mnmA_1, prmB, mnmA_2, prfA, mnmA_3
Mixed, incl. Protein of unknown function DUF4838, and N-acetyl-beta-D-galactosaminidase activity: CUQ07381.1, CUQ07408.1, CUQ07442.1, CUQ07470.1, CUQ07501.1, CUQ07531.1
Mixed, incl. Dextranase, N-terminal, and Cytoplasmic side of membrane: CUP44810.1, CUP98362.1, hisS_2, CUQ19941.1, CUQ19968.1, rafA_5, bglB_2, exo-11, bglX_6, CUQ20115.1, CUQ20145.1, exo-12, CUQ20206.1, CUQ20228.1, CUQ20257.1, CUQ20281.1, CUQ20307.1, CUQ20336.1, CUQ20360.1, CUQ20385.1
Mixed, incl. Dextranase, N-terminal, and Xylanase activity: rafA_5, bglB_2, exo-11, bglX_6, CUQ20115.1, CUQ20145.1, exo-12, CUQ20206.1, CUQ20228.1, CUQ20257.1, CUQ20281.1, CUQ20307.1, CUQ20336.1
Mixed, incl. Dextranase, N-terminal, and Carboxypeptidase regulatory-like domain: CUQ20206.1, CUQ20228.1, CUQ20257.1, CUQ20281.1, CUQ20307.1
Mixed, incl. Xylanase activity, and Dextranase, N-terminal: rafA_5, bglB_2, exo-11, bglX_6, CUQ20115.1, CUQ20145.1
Mostly uncharacterized, incl. ABC transporter periplasmic binding domain, and ABC transporter, permease protein, BtuC-like: CUP33209.1, CUP33254.1, CUP90837.1, yusV_1, btuC_1, CUP90936.1, CUP99386.1, yusV_2, btuC_2, CUP99486.1, btuB_5, CUP99552.1, CUP99581.1, CUP99612.1, CUP99644.1, CUQ07737.1, CUQ07773.1, bglA_5, CUQ08787.1, CUQ08817.1, CUQ08860.1, frrH_3, frrG_3
Mixed, incl. ABC transporter periplasmic binding domain, and ABC transporter, permease protein, BtuC-like: CUP90837.1, yusV_1, btuC_1, CUP90936.1, CUP99386.1, yusV_2, btuC_2, CUP99486.1, btuB_5, CUP99552.1, CUP99581.1, CUP99612.1, CUP99644.1
Mixed, incl. Bacteroidetes PKD-like domain, and Cytochrome cd1-nitrite reductase-like, haem d1 domain superfamily: CUP99386.1, btuB_5, CUP99552.1, CUP99581.1, CUP99612.1
Mixed, incl. Cellulase activity, and SusE outer membrane protein: CUP33209.1, CUP33254.1, CUQ07737.1, CUQ07773.1, bglA_5, CUQ08787.1, CUQ08817.1, CUQ08860.1, frrH_3, frrG_3
Mixed, incl. Glycosyl hydrolases family 16, and Vitamin transport: CUP33209.1, CUP33254.1, CUQ07737.1, CUQ07773.1, bglA_5
Mixed, incl. Band 7 domain, and Tricorn protease: CUP48757.1, CUP48787.1, ftsH, yihY, tri1_1
Cellulase activity, and SusE outer membrane protein: CUQ08787.1, CUQ08817.1, CUQ08860.1, frrH_3, frrG_3
Mixed, incl. Domain of unknown function DUF4832, and Carbohydrate transport: CUP66455.1, CUP66529.1, CUP66563.1, CUP66597.1, CUP66632.1, CUP66673.1
Mixed, incl. Chromate transport, and Glycoside hydrolase, family 29: CUP21050.1, glaB_2, CUP70618.1, CUP70672.1, CUP70703.1, CUP79197.1, CUP79229.1, CUP79264.1, CUP79299.1, CUP79338.1, bglX_5, xynD_2, CUP79436.1, CUP79471.1, CUP79508.1
Mixed, incl. Peptidase M60, C-terminal, and Glycosyl hydrolase family 3 C-terminal domain: CUP79197.1, CUP79229.1, CUP79264.1, CUP79299.1, CUP79338.1, bglX_5, xynD_2
Fibronectin type III superfamily, and Secretin/TonB, short N-terminal domain: CUO53258.1, CUO53301.1, pkn1_1, CUO53396.1, CUO53438.1
Mixed, incl. PKD-like family, and Protein of unknown function DUF4843: tlpA_1, CUO50087.1, CUO50130.1, CUO50169.1, CUO50204.1, CUO50241.1
Mixed, incl. Protein of unknown function DUF6047, and RteC protein: CUP64143.1, CUP64178.1, CUP64208.1, CUP64241.1, CUP64269.1, CUP64302.1, evgS_11, CUP64422.1, yicI_3, CUP64550.1, CUP64581.1, CUP64620.1, CUP64654.1
Mixed, incl. Alpha-glucosidase activity, and HPT domain superfamily: evgS_11, CUP64422.1, yicI_3, CUP64550.1, CUP64581.1, CUP64620.1
